One subsystem of Path2Models BMID000000141736, a genome-scale metabolic model of Sclerotinia sclerotiorum (strain ATCC 18683 / 1980 / Ss-1): 14 reactions and 20 genes.
The model assigns no subsystems; reactions are grouped by the KEGG pathway of their KEGG reaction, so a group may be only a fragment of its pathway. Arrows are two-way because the pipeline did not curate directions.

- (6R)-5,10-methylenetetrahydrofolate + H2O + glycine ⇌ L-serine + (6S)-5,6,7,8-tetrahydrofolate in the intracellular. 5,10-Methylenetetrahydrofolate:glycine hydroxymethyltransferase (EC 2.1.2.1), encoded by SS1G_03729 or SS1G_11816 or SS1G_06759. KEGG R00945.
- H(+) + 2 H2O + alpha-aminopropionitrile ⇌ NH4(+) + alanine in the intracellular. alpha-Aminopropiononitrile aminohydrolase (EC 3.5.5.1), encoded by SS1G_10951. KEGG R03542.
- NH4(+) + L-aspartate(1-) ⇌ L-asparagine zwitterion + H2O in the intracellular. L-Asparagine amidohydrolase (EC 3.5.1.1, 3.5.1.38, 3.5.5.4), encoded by SS1G_02114 or SS1G_04931 or SS1G_10649. KEGG R00485.
- H(+) + diphosphate(3-) + AMP + L-asparagine zwitterion ⇌ NH4(+) + ATP + L-aspartate(1-) in the intracellular. L-aspartate:ammonia ligase (AMP-forming) (EC 6.3.1.1, 6.3.5.4), encoded by SS1G_02114 or SS1G_04931 or SS1G_10649. KEGG R00483.
- 2 H2O + gamma-Amino-gamma-cyanobutanoate ⇌ NH4(+) + glutamate(1-) in the intracellular. gamma-Amino-gamma-cyanobutanoate aminohydrolase (EC 3.5.5.1), encoded by SS1G_10951. KEGG R01887.
- formamide + H2O ⇌ NH4(+) + formate in the intracellular. Formamide amidohydrolase (EC 3.5.1.49), encoded by SS1G_12029. KEGG R00524.
- H2O + hydrogen cyanide ⇌ formamide in the intracellular. D-Mannitol:NAD+ 2-oxidoreductase (EC 4.2.1.66), encoded by SS1G_13754. KEGG R01408.
- H2O + gamma-Glutamyl-beta-cyanoalanine ⇌ H(+) + 3-cyano-L-alaninate + L-glutamate in the intracellular. (5-Glutamyl)-peptide:amino-acid 5-glutamyltransferase (EC 2.3.2.2), encoded by SS1G_05330 or SS1G_10940 or SS1G_14127. KEGG R03970.
- H2O + gamma-glutamyl-beta-aminopropiononitrile ⇌ β-aminopropionitrile + L-glutamate in the intracellular. gamma-Glutamyl-beta-aminopropiononitrile amidohydrolase (EC 2.3.2.2), encoded by SS1G_05330 or SS1G_10940 or SS1G_14127. KEGG R03971.
- H2O + linamarin ⇌ beta-D-glucose + 2-hydroxy-2-methylpropanenitrile in the intracellular. RXN-5341.c (EC 3.2.1.21), encoded by SS1G_01021 or SS1G_05030 or SS1G_05368 or SS1G_06304 or SS1G_07146 or SS1G_07847 or SS1G_09366 or SS1G_12622. KEGG R10040.
- beta-D-glucose + (2R)-2-hydroxy-2-methylbutanenitrile ⇌ lotaustralin + H2O in the intracellular. RXN-9674.c (EC 3.2.1.21), encoded by SS1G_01021 or SS1G_05030 or SS1G_05368 or SS1G_06304 or SS1G_07146 or SS1G_07847 or SS1G_09366 or SS1G_12622. KEGG R10039.
- H2O + dhurrin ⇌ beta-D-glucose + (S)-4-hydroxymandelonitrile in the intracellular. RXN-9588.c (EC 3.2.1.-, 3.2.1.21), encoded by SS1G_01021 or SS1G_05030 or SS1G_05368 or SS1G_06304 or SS1G_07146 or SS1G_07847 or SS1G_09366 or SS1G_12622. KEGG R10035.
- H2O + (R)-amygdalin ⇌ (R)-prunasin + D-glucopyranose in the intracellular. amygdalin beta-glucosidase (EC 3.2.1.117, 3.2.1.21), encoded by SS1G_01021 or SS1G_05030 or SS1G_05368 or SS1G_06304 or SS1G_07146 or SS1G_07847 or SS1G_09366 or SS1G_12622. KEGG R02985.
- H2O + (R)-prunasin ⇌ mandelonitrile + D-glucopyranose in the intracellular. (R)-Prunasin beta-D-glucohydrolase (EC 3.2.1.118, 3.2.1.21), encoded by SS1G_01021 or SS1G_05030 or SS1G_05368 or SS1G_06304 or SS1G_07146 or SS1G_07847 or SS1G_09366 or SS1G_12622. KEGG R02558.

Subsystem: Cyanoamino acid metabolism